Organism: Stagnimonas aquatica. Proteins placed by automatic annotation (unreviewed entries).

Sub-pathway: D-glyceraldehyde 3-phosphate and glycerone phosphate from D-glucose
Step 2 of 4: glucose-6-phosphate isomerase (EC 5.3.1.9). Genes: pgi (ED208_14305, A0A3N0V5Z8)
  alpha-D-glucose 6-phosphate = beta-D-fructose 6-phosphate [RHEA:11816]
Step 3 of 4: 6-phosphofructokinase (EC 2.7.1.11). Genes: pfkA (ED208_16440, A0A3N0UZQ3)
  beta-D-fructose 6-phosphate + ATP = beta-D-fructose 1,6-bisphosphate + ADP + H(+) [RHEA:16109]
Step 4 of 4: fructose-bisphosphate aldolase (EC 4.1.2.13). Genes: ED208_08385 (A0A3N0VE76)
  beta-D-fructose 1,6-bisphosphate = D-glyceraldehyde 3-phosphate + dihydroxyacetone phosphate [RHEA:14729]

Sub-pathway: D-glyceraldehyde 3-phosphate from glycerone phosphate
Step 1 of 1: triose-phosphate isomerase (EC 5.3.1.1). Genes: tpiA (ED208_07895, A0A3N0VDV4)
  D-glyceraldehyde 3-phosphate = dihydroxyacetone phosphate [RHEA:18585]

Sub-pathway: pyruvate from D-glyceraldehyde 3-phosphate
Step 2 of 5: phosphoglycerate kinase (EC 2.7.2.3). Genes: pgk (ED208_07145, A0A3N0VHE8)
  (2R)-3-phosphoglycerate + ATP = (2R)-3-phospho-glyceroyl phosphate + ADP [RHEA:14801]
Step 3 of 5: phosphoglycerate mutase (2,3-diphosphoglycerate-dependent) (EC 5.4.2.11); phosphoglycerate mutase (2,3-diphosphoglycerate-independent) (EC 5.4.2.12). Genes: gpmA (ED208_01465, A0A3N0VKC5)
  (2R)-2-phosphoglycerate = (2R)-3-phosphoglycerate [RHEA:15901]
Step 4 of 5: phosphopyruvate hydratase (EC 4.2.1.11). Genes: eno (ED208_09215, A0A3N0VFT4)
  (2R)-2-phosphoglycerate = phosphoenolpyruvate + H2O [RHEA:10164]
Step 5 of 5: pyruvate kinase (EC 2.7.1.40). Genes: pyk (ED208_15000, A0A3N0V1T9)
  pyruvate + ATP = phosphoenolpyruvate + ADP + H(+) [RHEA:18157]

Pathway: glycolysis (carbohydrate degradation) in Stagnimonas aquatica.
